Carbohydrate metabolism > sucrose metabolism > degradation > invertase activities
Fragaria vesca, MapMan bin assignment (PLAZA 5.0)

Identifier: 3.1.4.1
Parent bin: Carbohydrate metabolism > sucrose metabolism > degradation
Child terms with annotated genes: Carbohydrate metabolism > sucrose metabolism > degradation > invertase activities > acid beta-fructofuranosidase (CWIN) (4); Carbohydrate metabolism > sucrose metabolism > degradation > invertase activities > acid beta-fructofuranosidase (VIN) (2); Carbohydrate metabolism > sucrose metabolism > degradation > invertase activities > alkaline sucrose-specific invertase (CIN) (7)

Carbohydrate metabolism > sucrose metabolism > degradation > invertase activities > acid beta-fructofuranosidase (CWIN) (4):
- FvH4_6g19270
- FvH4_6g33590
- FvH4_6g33602
- FvH4_6g33780

Carbohydrate metabolism > sucrose metabolism > degradation > invertase activities > acid beta-fructofuranosidase (VIN) (2):
FvH4_5g00290 FvH4_7g27630

Carbohydrate metabolism > sucrose metabolism > degradation > invertase activities > alkaline sucrose-specific invertase (CIN) (7):
- FvH4_2g02090
- FvH4_2g38450
- FvH4_3g24390
- FvH4_4g20740
- FvH4_5g31270
- FvH4_6g07880
- FvH4_7g16940
